Galactose metabolism in Prevotella dentalis DSM 3688

Class: Carbohydrate metabolism. Proteins placed by automatic annotation (unreviewed entries).

Member: UDP-glucose 4-epimerase (EC 5.1.3.2). Genes: Prede_0683 (F9CZP7)
  UDP-alpha-D-glucose = UDP-alpha-D-galactose [RHEA:22168]
